# Solute transport > carrier-mediated transport > OPT family

Organism: Setaria italica
Source: MapMan bin assignment (PLAZA 5.0)

Solute transport > carrier-mediated transport > OPT family > iron chelator transporter (YSL) (24):
Seita.7G172800, Seita.3G296600, Seita.1G254200, Seita.7G075600, Seita.1G244400, Seita.7G172700, Seita.6G107000, Seita.7G075900, Seita.7G075800, Seita.1G118200, Seita.7G185000, Seita.1G254100, Seita.1G254300, Seita.1G118000, Seita.1G118100, Seita.7G173200, Seita.5G367600, Seita.3G296500, Seita.3G017800, Seita.7G185100, Seita.5G003400, Seita.7G172900, Seita.7G173000, Seita.7G232400

Solute transport > carrier-mediated transport > OPT family > oligopeptide transporter (OPT) (8):
- Seita.6G111800
- Seita.4G015100
- Seita.9G090100
- Seita.7G220900
- Seita.5G235800
- Seita.6G193400
- Seita.1G282400
- Seita.1G282300

Identifier: 24.2.10
Parent bin: Solute transport > carrier-mediated transport
Child terms with annotated genes: Solute transport > carrier-mediated transport > OPT family > iron chelator transporter (YSL) (24); Solute transport > carrier-mediated transport > OPT family > oligopeptide transporter (OPT) (8)
